AGORA2 Neobacillus jeddahensis DSM 28281: Thiamine metabolism
Organism: Neobacillus jeddahensis DSM 28281
8 reactions and 7 genes.
Reactions are grouped by the subsystem they have in other AGORA2 strains.

1. Glycine oxidase (GLYO), EC 1.4.3.19
   Glycine + O2 => Hydrogen peroxide + Iminoglycine  (cytoplasm)
   Genes: FY468_RS07750

2. Glycine oxidase (GLYO1), EC 1.4.3.19, 1.4.3.3
   Glycine + H2O + O2 => glyoxylate + Hydrogen peroxide + Ammonium  (cytoplasm)
   Genes: FY468_RS07750

3. Thiamin Pyrophosphokinase (Ec 2.7.6.2) (TMDPK)
   ATP + Thiamin => AMP + H+ + Thiamine diphosphate  (cytoplasm)
   Genes: FY468_RS02910

4. thiaminase (TMN), EC 3.5.99.2
   H2O + Thiamin => 4-Amino-5-hydroxymethyl-2-methylpyrimidine + 4-Methyl-5-(2-hydroxyethyl)-thiazole + H+  (cytoplasm)
   Genes: FY468_RS19650 or FY468_RS19415

5. hydroxymethylpyrimidine kinase (ATP) (HMPK1), EC 2.7.1.49
   4-Amino-5-hydroxymethyl-2-methylpyrimidine + ATP => 4-Amino-2-methyl-5-phosphomethylpyrimidine + ADP + H+  (cytoplasm)
   Genes: FY468_RS19435

6. phosphomethylpyrimidine kinase (PMPK), EC 2.7.4.7
   4-Amino-2-methyl-5-phosphomethylpyrimidine + ATP => 2-Methyl-4-amino-5-hydroxymethylpyrimidine diphosphate + ADP  (cytoplasm)
   Genes: FY468_RS19435

7. thiamine-phosphate diphosphorylase (TMPPP), EC 2.5.1.3
   2-Methyl-4-amino-5-hydroxymethylpyrimidine diphosphate + 4-Methyl-5-(2-phosphoethyl)-thiazole + H+ => Diphosphate + Thiamin monophosphate  (cytoplasm)
   Genes: FY468_RS19430

8. hydroxyethylthiazole kinase (HETZK), EC 2.7.1.50
   4-Methyl-5-(2-hydroxyethyl)-thiazole + ATP => 4-Methyl-5-(2-phosphoethyl)-thiazole + ADP + H+  (cytoplasm)
   Genes: FY468_RS19440